# Purine metabolism - Streptomyces subrutilus
KEGG pathway ssub00230
Organism: Streptomyces subrutilus (Prokaryotes > Bacteria > Actinomycetota > Streptomyces)
Genes are placed on KEGG's reference pathway by orthology. The organism may not use every step.
Class: Metabolism > Nucleotide metabolism

[De novo purine biosynthesis, PRPP + glutamine => IMP (module M00048, complete in this genome)]
Step 1: 5-Phospho-alpha-D-ribose 1-diphosphate + L-Glutamine => 5-Phosphoribosylamine. 5-Phosphoribosylamine + Diphosphate + L-Glutamate <=> L-Glutamine + 5-Phospho-alpha-D-ribose 1-diphosphate + H2O (R01072, EC 2.4.2.14). Catalysed by amidophosphoribosyltransferase: CP968_17905.
Step 2: 5-Phosphoribosylamine => 5'-Phosphoribosylglycinamide. ATP + 5-Phosphoribosylamine + Glycine <=> ADP + Orthophosphate + 5'-Phosphoribosylglycinamide (R04144, EC 6.3.4.13). Catalysed by phosphoribosylamine---glycine ligase: purD (CP968_17810).
Step 3: 5'-Phosphoribosylglycinamide => 5'-Phosphoribosyl-N-formylglycinamide. 10-Formyltetrahydrofolate + 5'-Phosphoribosylglycinamide <=> Tetrahydrofolate + 5'-Phosphoribosyl-N-formylglycinamide (R04325, EC 2.1.2.2). Catalysed by phosphoribosylglycinamide formyltransferase 1: CP968_13470.
Step 4: 5'-Phosphoribosyl-N-formylglycinamide => 2-(Formamido)-N1-(5'-phosphoribosyl)acetamidine. ATP + 5'-Phosphoribosyl-N-formylglycinamide + L-Glutamine + H2O <=> ADP + Orthophosphate + 2-(Formamido)-N1-(5'-phosphoribosyl)acetamidine + L-Glutamate (R04463, EC 6.3.5.3). Catalysed by phosphoribosylformylglycinamidine synthase subunit PurS: purS (CP968_17870); phosphoribosylformylglycinamidine synthase subunit PurQ / glutaminase: purQ (CP968_17875); phosphoribosylformylglycinamidine synthase subunit PurL: purL (CP968_17880).
Step 5: 2-(Formamido)-N1-(5'-phosphoribosyl)acetamidine => Aminoimidazole ribotide. ATP + 2-(Formamido)-N1-(5'-phosphoribosyl)acetamidine <=> ADP + Orthophosphate + Aminoimidazole ribotide (R04208, EC 6.3.3.1). Catalysed by phosphoribosylformylglycinamidine cyclo-ligase: CP968_17910.
Step 6: Aminoimidazole ribotide => 5-Carboxyamino-1-(5-phospho-D-ribosyl)imidazole. ATP + Aminoimidazole ribotide + HCO3- <=> ADP + Orthophosphate + 5-Carboxyamino-1-(5-phospho-D-ribosyl)imidazole (R07404, EC 6.3.4.18). Catalysed by 5-(carboxyamino)imidazole ribonucleotide synthase: CP968_20210.
Step 7: 5-Carboxyamino-1-(5-phospho-D-ribosyl)imidazole <=> 1-(5-Phospho-D-ribosyl)-5-amino-4-imidazolecarboxylate (R07405, EC 5.4.99.18). Catalysed by 5-(carboxyamino)imidazole ribonucleotide mutase: purE (CP968_20215).
Step 8: 1-(5-Phospho-D-ribosyl)-5-amino-4-imidazolecarboxylate <=> 1-(5'-Phosphoribosyl)-5-amino-4-(N-succinocarboxamide)-imidazole. ATP + 1-(5-Phospho-D-ribosyl)-5-amino-4-imidazolecarboxylate + L-Aspartate <=> ADP + Orthophosphate + 1-(5'-Phosphoribosyl)-5-amino-4-(N-succinocarboxamide)-imidazole (R04591, EC 6.3.2.6). Catalysed by phosphoribosylaminoimidazole-succinocarboxamide synthase: CP968_17825.
Step 9: 1-(5'-Phosphoribosyl)-5-amino-4-(N-succinocarboxamide)-imidazole <=> 1-(5'-Phosphoribosyl)-5-amino-4-imidazolecarboxamide. 1-(5'-Phosphoribosyl)-5-amino-4-(N-succinocarboxamide)-imidazole <=> Fumarate + 1-(5'-Phosphoribosyl)-5-amino-4-imidazolecarboxamide (R04559, EC 4.3.2.2). Catalysed by adenylosuccinate lyase: CP968_28265.
Step 10: 1-(5'-Phosphoribosyl)-5-amino-4-imidazolecarboxamide => 1-(5'-Phosphoribosyl)-5-formamido-4-imidazolecarboxamide. 10-Formyltetrahydrofolate + 1-(5'-Phosphoribosyl)-5-amino-4-imidazolecarboxamide <=> Tetrahydrofolate + 1-(5'-Phosphoribosyl)-5-formamido-4-imidazolecarboxamide (R04560, EC 2.1.2.3). Catalysed by phosphoribosylaminoimidazolecarboxamide formyltransferase / IMP cyclohydrolase: purH (CP968_13465).
Step 11: 1-(5'-Phosphoribosyl)-5-formamido-4-imidazolecarboxamide <=> IMP. IMP + H2O <=> 1-(5'-Phosphoribosyl)-5-formamido-4-imidazolecarboxamide (R01127, EC 3.5.4.10). Catalysed by phosphoribosylaminoimidazolecarboxamide formyltransferase / IMP cyclohydrolase: purH.

[Purine degradation, xanthine => urea (module M00546, complete in this genome)]
Step 1: Xanthine => Urate. Xanthine + NAD+ + H2O <=> Urate + NADH + H+ (R02103, EC 1.17.1.4). Catalysed by xanthine dehydrogenase YagR molybdenum-binding subunit: CP968_00225; xanthine dehydrogenase YagS FAD-binding subunit: CP968_00230; xanthine dehydrogenase YagT iron-sulfur-binding subunit: CP968_00235.
Step 2: Urate => 5-Hydroxyisourate. Urate + Oxygen + H2O <=> 5-Hydroxyisourate + Hydrogen peroxide (R02106, EC 1.7.3.3). Catalysed by urate oxidase: pucL (CP968_07340), pucL (CP968_16230).
Step 3: 5-Hydroxyisourate => 5-Hydroxy-2-oxo-4-ureido-2,5-dihydro-1H-imidazole-5-carboxylate. 5-Hydroxyisourate + H2O <=> 5-Hydroxy-2-oxo-4-ureido-2,5-dihydro-1H-imidazole-5-carboxylate (R06601, EC 3.5.2.17). Catalysed by 5-hydroxyisourate hydrolase: uraH (CP968_07345).
Step 4: 5-Hydroxy-2-oxo-4-ureido-2,5-dihydro-1H-imidazole-5-carboxylate => (S)-Allantoin. 5-Hydroxy-2-oxo-4-ureido-2,5-dihydro-1H-imidazole-5-carboxylate <=> (S)-Allantoin + CO2 (R06604, EC 4.1.1.97). Catalysed by 2-oxo-4-hydroxy-4-carboxy-5-ureidoimidazoline decarboxylase: uraD (CP968_07350).
Step 5: (S)-Allantoin <=> Allantoate. (S)-Allantoin + H2O <=> Allantoate (R02425, EC 3.5.2.5). Catalysed by allantoinase: allB (CP968_07280).
Step 6: Allantoate <=> Urea. Allantoate + H2O <=> (S)-Ureidoglycolate + Urea (R02422, EC 3.5.3.4). Catalysed by allantoicase: alc (CP968_07275).

[Adenine ribonucleotide degradation, AMP => Urate (module M00958, complete in this genome)]
Step 1: AMP => IMP. Reaction R00181. No gene is listed for this step.
Step 2: IMP => Inosine. IMP + H2O <=> Inosine + Orthophosphate (R01126, EC 3.1.3.5). Catalysed by 5'-nucleotidase: CP968_18260; 5'-nucleotidase: CP968_21135; 5'-nucleotidase / UDP-sugar diphosphatase: CP968_07485.
Step 3: From the substrate of step 1: AMP => Adenosine. AMP + H2O <=> Adenosine + Orthophosphate (R00183, EC 3.1.3.5). Catalysed by 5'-nucleotidase: CP968_18260; 5'-nucleotidase: CP968_21135; 5'-nucleotidase / UDP-sugar diphosphatase: CP968_07485.
Step 4: Adenosine => Inosine. Adenosine + H2O <=> Inosine + Ammonia (R01560, EC 3.5.4.4). Catalysed by adenosine deaminase: CP968_13120, CP968_14225; purine-nucleoside/S-methyl-5'-thioadenosine phosphorylase / adenosine deaminase: pgeF (CP968_24280).
Step 5: Inosine <=> Hypoxanthine. Inosine + Orthophosphate <=> Hypoxanthine + alpha-D-Ribose 1-phosphate (R01863, EC 2.4.2.1). Catalysed by purine-nucleoside phosphorylase: CP968_13035; purine-nucleoside/S-methyl-5'-thioadenosine phosphorylase / adenosine deaminase: pgeF.
Step 6: Hypoxanthine => Xanthine. Hypoxanthine + NAD+ + H2O <=> Xanthine + NADH + H+ (R01768, EC 1.17.1.4). Catalysed by xanthine dehydrogenase YagR molybdenum-binding subunit: CP968_00225; xanthine dehydrogenase YagS FAD-binding subunit: CP968_00230; xanthine dehydrogenase YagT iron-sulfur-binding subunit: CP968_00235.
Step 7: Xanthine => Urate. Reaction R02103 (CP968_00225, CP968_00230, CP968_00235), as in step 1 of module M00546.

[Guanine ribonucleotide biosynthesis, IMP => GDP,GTP (module M00050, complete in this genome)]
Step 1: IMP => Xanthosine 5'-phosphate. IMP + NAD+ + H2O <=> Xanthosine 5'-phosphate + NADH + H+ (R01130, EC 1.1.1.205). Catalysed by IMP dehydrogenase: CP968_13645, guaB (CP968_13650).
Step 2: Xanthosine 5'-phosphate => GMP. ATP + Xanthosine 5'-phosphate + Ammonia <=> AMP + Diphosphate + GMP (R01230, EC 6.3.5.2). Catalysed by GMP synthase (glutamine-hydrolysing): CP968_13595. Alternatively: ATP + Xanthosine 5'-phosphate + L-Glutamine + H2O <=> AMP + Diphosphate + GMP + L-Glutamate (R01231, EC 6.3.5.2). Catalysed by GMP synthase (glutamine-hydrolysing): CP968_13595.
Step 3: GMP <=> GDP. ATP + GMP <=> ADP + GDP (R00332, EC 2.7.4.8). Catalysed by guanylate kinase: CP968_27210.
Step 4: GDP <=> GTP. ATP + GDP <=> ADP + GTP (R00330, EC 2.7.4.6). Catalysed by nucleoside-diphosphate kinase: CP968_22120.

[Adenine ribonucleotide biosynthesis, IMP => ADP,ATP (module M00049, complete in this genome)]
Step 1: IMP => N6-(1,2-Dicarboxyethyl)-AMP. GTP + IMP + L-Aspartate <=> GDP + Orthophosphate + N6-(1,2-Dicarboxyethyl)-AMP (R01135, EC 6.3.4.4). Catalysed by adenylosuccinate synthase: CP968_15740.
Step 2: N6-(1,2-Dicarboxyethyl)-AMP => AMP. N6-(1,2-Dicarboxyethyl)-AMP <=> Fumarate + AMP (R01083, EC 4.3.2.2). Catalysed by adenylosuccinate lyase: CP968_28265.
Step 3: AMP <=> ADP. ATP + AMP <=> 2 ADP (R00127, EC 2.7.4.3). Catalysed by adenylate kinase: CP968_13860.
Step 4: ADP <=> ATP. ATP + NDP <=> ADP + Nucleoside triphosphate (R00331, EC 2.7.4.6). Catalysed by nucleoside-diphosphate kinase: CP968_22120.

[Deoxyribonucleotide biosynthesis, ADP/GDP/CDP/UDP => dATP/dGTP/dCTP/dUTP (module M00053, complete in this genome)]
Step 1: ADP => dADP. dADP + Thioredoxin disulfide + H2O <=> Thioredoxin + ADP (R02017, EC 1.17.4.1). Catalysed by ribonucleoside-diphosphate reductase alpha chain: CP968_09000, CP968_11685; ribonucleoside-diphosphate reductase beta chain: CP968_11690.
Step 2: dADP <=> dATP. ATP + dADP <=> ADP + dATP (R01137, EC 2.7.4.6). Catalysed by nucleoside-diphosphate kinase: CP968_22120.
Step 3: New starting compound: GDP => dGDP. dGDP + Thioredoxin disulfide + H2O <=> GDP + Thioredoxin (R02019, EC 1.17.4.1). Catalysed by ribonucleoside-diphosphate reductase alpha chain: CP968_09000, CP968_11685; ribonucleoside-diphosphate reductase beta chain: CP968_11690.
Step 4: dGDP <=> dGTP. ATP + dGDP <=> ADP + dGTP (R01857, EC 2.7.4.6). Catalysed by nucleoside-diphosphate kinase: CP968_22120.
Step 5: New starting compound: CDP => dCDP. dCDP + Thioredoxin disulfide + H2O <=> Thioredoxin + CDP (R02024, EC 1.17.4.1). Catalysed by ribonucleoside-diphosphate reductase alpha chain: CP968_09000, CP968_11685; ribonucleoside-diphosphate reductase beta chain: CP968_11690.
Step 6: dCDP => dCTP. ATP + dCDP <=> ADP + dCTP (R02326, EC 2.7.4.6). Catalysed by nucleoside-diphosphate kinase: CP968_22120.
Step 7: New starting compound: UDP => dUDP. dUDP + Thioredoxin disulfide + H2O <=> Thioredoxin + UDP (R02018, EC 1.17.4.1). Catalysed by ribonucleoside-diphosphate reductase alpha chain: CP968_09000, CP968_11685; ribonucleoside-diphosphate reductase beta chain: CP968_11690.
Step 8: dUDP => dUTP. ATP + dUDP <=> ADP + dUTP (R02331, EC 2.7.4.6). Catalysed by nucleoside-diphosphate kinase: CP968_22120.

[Guanine ribonucleotide degradation, GMP => Urate (module M00959, complete in this genome)]
Step 1: GMP => Guanosine. GMP + H2O <=> Guanosine + Orthophosphate (R01227, EC 3.1.3.5). Catalysed by 5'-nucleotidase: CP968_18260; 5'-nucleotidase: CP968_21135; 5'-nucleotidase / UDP-sugar diphosphatase: CP968_07485.
Step 2: Guanosine <=> Guanine. Guanosine + Orthophosphate <=> Guanine + alpha-D-Ribose 1-phosphate (R02147, EC 2.4.2.1). Catalysed by purine-nucleoside phosphorylase: CP968_13035; purine-nucleoside/S-methyl-5'-thioadenosine phosphorylase / adenosine deaminase: pgeF.
Step 3: Guanine => Xanthine. Guanine + H2O <=> Xanthine + Ammonia (R01676, EC 3.5.4.3). Catalysed by guanine deaminase: guaD (CP968_16350).
Step 4: Xanthine => Urate. Reaction R02103 (CP968_00225, CP968_00230, CP968_00235), as in step 1 of module M00546.

[Further reactions]
- D-Ribose 5-phosphate => 5-Phospho-alpha-D-ribose 1-diphosphate. ATP + D-Ribose 5-phosphate <=> AMP + 5-Phospho-alpha-D-ribose 1-diphosphate (R01049, EC 2.7.6.1). Catalysed by ribose-phosphate pyrophosphokinase: CP968_19935.
- 1-(5'-Phosphoribosyl)-5-amino-4-imidazolecarboxamide <=> 5-Amino-4-imidazolecarboxyamide. 1-(5'-Phosphoribosyl)-5-amino-4-imidazolecarboxamide + Diphosphate <=> 5-Amino-4-imidazolecarboxyamide + 5-Phospho-alpha-D-ribose 1-diphosphate (R04378, EC 2.4.2.7). Catalysed by adenine phosphoribosyltransferase: CP968_27015.
- Hypoxanthine => IMP. IMP + Diphosphate <=> Hypoxanthine + 5-Phospho-alpha-D-ribose 1-diphosphate (R01132, EC 2.4.2.8). Catalysed by hypoxanthine phosphoribosyltransferase: hpt (CP968_15255).
- Adenine <=> Deoxyadenosine. Deoxyadenosine + Orthophosphate <=> Adenine + 2-Deoxy-D-ribose 1-phosphate (R02557, EC 2.4.2.1). Catalysed by purine-nucleoside phosphorylase: CP968_13035.
- dAMP <=> dADP. ATP + dAMP <=> ADP + dADP (R01547, EC 2.7.4.3). Catalysed by adenylate kinase: CP968_13860.
- dAMP <=> Deoxyadenosine. dAMP + H2O <=> Deoxyadenosine + Orthophosphate (R02088, EC 3.1.3.5). Catalysed by 5'-nucleotidase: CP968_18260; 5'-nucleotidase: CP968_21135; 5'-nucleotidase / UDP-sugar diphosphatase: CP968_07485.
- Deoxyadenosine => Deoxyinosine. Deoxyadenosine + H2O <=> Deoxyinosine + Ammonia (R02556, EC 3.5.4.4). Catalysed by adenosine deaminase: CP968_13120, CP968_14225.
- Deoxyinosine <=> Hypoxanthine. Deoxyinosine + Orthophosphate <=> Hypoxanthine + 2-Deoxy-D-ribose 1-phosphate (R02748, EC 2.4.2.1). Catalysed by purine-nucleoside phosphorylase: CP968_13035.
- AMP <=> Adenine. AMP + Diphosphate <=> Adenine + 5-Phospho-alpha-D-ribose 1-diphosphate (R00190, EC 2.4.2.7). Catalysed by adenine phosphoribosyltransferase: CP968_27015.
- Inosine => Hypoxanthine. Inosine + H2O <=> Hypoxanthine + D-Ribose (R01770, EC 3.2.2.2). Catalysed by inosine/uridine nucleosidase: CP968_04010.
- Adenosine <=> AMP. ATP + Adenosine <=> ADP + AMP (R00185, EC 2.7.1.20). Catalysed by adenosine kinase: CP968_00460, CP968_23905.
- Adenosine <=> Adenine. Adenosine + Orthophosphate <=> Adenine + alpha-D-Ribose 1-phosphate (R01561, EC 2.4.2.1). Catalysed by purine-nucleoside phosphorylase: CP968_13035; purine-nucleoside/S-methyl-5'-thioadenosine phosphorylase / adenosine deaminase: pgeF.
- Xanthine => Xanthosine 5'-phosphate. Xanthosine 5'-phosphate + Diphosphate <=> Xanthine + 5-Phospho-alpha-D-ribose 1-diphosphate (R02142, EC 2.4.2.8). Catalysed by hypoxanthine phosphoribosyltransferase: hpt.
- Xanthosine 5'-phosphate => Xanthosine. Xanthosine 5'-phosphate + H2O <=> Xanthosine + Orthophosphate (R02719, EC 3.1.3.5). Catalysed by 5'-nucleotidase: CP968_18260; 5'-nucleotidase: CP968_21135; 5'-nucleotidase / UDP-sugar diphosphatase: CP968_07485.
- Xanthosine <=> Xanthine. Xanthosine + Orthophosphate <=> Xanthine + alpha-D-Ribose 1-phosphate (R02297, EC 2.4.2.1). Catalysed by purine-nucleoside phosphorylase: CP968_13035.
- Urea => HCO3- + Ammonia. Urea + 2 H2O <=> HCO3- + 2 Ammonia (R13420, EC 3.5.1.5). Catalysed by urease subunit alpha: CP968_10105, CP968_28340; urease subunit beta: CP968_28335; urease subunit gamma: CP968_28330; urease subunit gamma/beta: ureA (CP968_10110).
- ADP => P1,P4-Bis(5'-adenosyl)tetraphosphate. ADP + ATP <=> Orthophosphate + P1,P4-Bis(5'-adenosyl)tetraphosphate (R00126, EC 2.7.7.53). Catalysed by ATP adenylyltransferase: CP968_26935.
- ATP => 3',5'-Cyclic AMP. ATP <=> 3',5'-Cyclic AMP + Diphosphate (R00089, EC 4.6.1.1). Catalysed by adenylate cyclase: CP968_12970.
- GMP => IMP. IMP + Ammonia + NADP+ <=> GMP + NADPH + H+ (R01134, EC 1.7.1.7). Catalysed by GMP reductase: CP968_27275.
- Guanine => GMP. GMP + Diphosphate <=> Guanine + 5-Phospho-alpha-D-ribose 1-diphosphate (R01229, EC 2.4.2.8). Catalysed by hypoxanthine phosphoribosyltransferase: hpt.
- dGTP => dGMP. dGTP + H2O <=> dGMP + Diphosphate (R01855, EC 3.6.1.-). Catalysed by XTP/dITP diphosphohydrolase: rdgB (CP968_20910).
- dGMP <=> Deoxyguanosine. dGMP + H2O <=> Deoxyguanosine + Orthophosphate (R01968, EC 3.1.3.5). Catalysed by 5'-nucleotidase: CP968_18260; 5'-nucleotidase: CP968_21135; 5'-nucleotidase / UDP-sugar diphosphatase: CP968_07485.
- dGMP <=> dGDP. ATP + dGMP <=> ADP + dGDP (R02090, EC 2.7.4.8). Catalysed by guanylate kinase: CP968_27210.
- N6-Succino-2-amino-2'-deoxyadenylate => dZMP. N6-Succino-2-amino-2'-deoxyadenylate <=> dZMP + Fumarate (R12851, EC 4.3.2.2). Catalysed by adenylosuccinate lyase: CP968_28265.
- dZMP => dZDP. dZMP + ATP <=> dZDP + ADP (R12852, EC 2.7.4.8). Catalysed by guanylate kinase: CP968_27210.
- dZDP => dZTP. dZDP + ATP <=> dZTP + ADP (R12853, EC 2.7.4.6). Catalysed by nucleoside-diphosphate kinase: CP968_22120.
- Deoxyguanosine <=> Guanine. Deoxyguanosine + Orthophosphate <=> Guanine + 2-Deoxy-D-ribose 1-phosphate (R01969, EC 2.4.2.1). Catalysed by purine-nucleoside phosphorylase: CP968_13035.
- dGTP => Deoxyguanosine. dGTP + H2O <=> Deoxyguanosine + Triphosphate (R01856, EC 3.1.5.1). Catalysed by dGTPase: CP968_22615.
- GTP => Guanosine 3'-diphosphate 5'-triphosphate. ATP + GTP <=> AMP + Guanosine 3'-diphosphate 5'-triphosphate (R00429, EC 2.7.6.5). Catalysed by GTP diphosphokinase / guanosine-3',5'-bis(diphosphate) 3'-diphosphatase: CP968_09050, CP968_27020.
- Guanosine 3'-diphosphate 5'-triphosphate <=> Guanosine 3',5'-bis(diphosphate). Guanosine 3'-diphosphate 5'-triphosphate + H2O <=> Guanosine 3',5'-bis(diphosphate) + Orthophosphate (R03409, EC 3.6.1.11, 3.6.1.40). Catalysed by exopolyphosphatase / guanosine-5'-triphosphate,3'-diphosphate pyrophosphatase: CP968_14980, CP968_20070.
- Guanosine 3',5'-bis(diphosphate) <=> GDP. Guanosine 3',5'-bis(diphosphate) + H2O <=> GDP + Diphosphate (R00336, EC 3.1.7.2). Catalysed by GTP diphosphokinase / guanosine-3',5'-bis(diphosphate) 3'-diphosphatase: CP968_09050, CP968_27020.
- GTP => 3',5'-Cyclic GMP. GTP <=> 3',5'-Cyclic GMP + Diphosphate (R00434, EC 4.6.1.1). Catalysed by adenylate cyclase: CP968_12970.
- IDP <=> ITP. ATP + IDP <=> ADP + ITP (R00722, EC 2.7.4.6). Catalysed by nucleoside-diphosphate kinase: CP968_22120.
- ITP => IMP. ITP + H2O <=> IMP + Diphosphate (R00720, EC 3.6.1.66). Catalysed by XTP/dITP diphosphohydrolase: rdgB.
- XTP => Xanthosine 5'-phosphate. XTP + H2O <=> Xanthosine 5'-phosphate + Diphosphate (R02720, EC 3.6.1.66). Catalysed by XTP/dITP diphosphohydrolase: rdgB.
- dIDP <=> dITP. ATP + dIDP <=> ADP + dITP (R03530, EC 2.7.4.6). Catalysed by nucleoside-diphosphate kinase: CP968_22120.
- dITP => 2'-Deoxyinosine 5'-phosphate. dITP + H2O <=> 2'-Deoxyinosine 5'-phosphate + Diphosphate (R03531, EC 3.6.1.66). Catalysed by XTP/dITP diphosphohydrolase: rdgB.
- 2',3'-Cyclic AMP => 3'-AMP. 2',3'-Cyclic AMP + H2O <=> 3'-AMP (R03537, EC 3.1.4.16). Catalysed by 2',3'-cyclic-nucleotide 2'-phosphodiesterase / 3'-nucleotidase: CP968_24740.
- 3'-AMP => Adenosine. 3'-AMP + H2O <=> Adenosine + Orthophosphate (R01562, EC 3.1.3.6). Catalysed by 2',3'-cyclic-nucleotide 2'-phosphodiesterase / 3'-nucleotidase: CP968_24740.
- 2',3'-Cyclic GMP => Guanosine 3'-phosphate. 2',3'-Cyclic GMP + H2O <=> Guanosine 3'-phosphate (R05135, EC 3.1.4.16). Catalysed by 2',3'-cyclic-nucleotide 2'-phosphodiesterase / 3'-nucleotidase: CP968_24740.
- Guanosine 3'-phosphate => Guanosine. Guanosine 3'-phosphate + H2O <=> Guanosine + Orthophosphate (R02148, EC 3.1.3.6). Catalysed by 2',3'-cyclic-nucleotide 2'-phosphodiesterase / 3'-nucleotidase: CP968_24740.
- Sulfate => Adenylyl sulfate. ATP + Sulfate <=> Diphosphate + Adenylyl sulfate (R00529, EC 2.7.7.4). Catalysed by sulfate adenylyltransferase subunit 1: CP968_08010; sulfate adenylyltransferase subunit 2: cysD (CP968_08005).
- Adenylyl sulfate => 3'-Phosphoadenylyl sulfate. ATP + Adenylyl sulfate <=> ADP + 3'-Phosphoadenylyl sulfate (R00509, EC 2.7.1.25). Catalysed by adenylylsulfate kinase: cysC (CP968_08000).
- Adenylyl sulfate => P1,P4-Bis(5'-adenosyl)tetraphosphate. Adenylyl sulfate + ATP <=> Sulfate + P1,P4-Bis(5'-adenosyl)tetraphosphate (R01618, EC 2.7.7.53). Catalysed by ATP adenylyltransferase: CP968_26935.

[Modules complete in this genome]
- De novo purine biosynthesis, PRPP + glutamine => IMP (M00048)
- Adenine ribonucleotide biosynthesis, IMP => ADP,ATP (M00049)
- Guanine ribonucleotide biosynthesis, IMP => GDP,GTP (M00050)
- Deoxyribonucleotide biosynthesis, ADP/GDP/CDP/UDP => dATP/dGTP/dCTP/dUTP (M00053)
- PRPP biosynthesis, ribose-5P => PRPP (M00005)
- Purine degradation, xanthine => urea (M00546)
- Guanine ribonucleotide degradation, GMP => Urate (M00959)
- Adenine ribonucleotide degradation, AMP => Urate (M00958)
